Photosynthesis > photophosphorylation > chlororespiration > NADH dehydrogenase-like (NDH) complex > subcomplex A > component *(NdhJ)
Solanum tuberosum, MapMan bin assignment (Mercator4 v7, UniTato)

Identifier: 1.1.8.1.2.3
Parent bin: Photosynthesis > photophosphorylation > chlororespiration > NADH dehydrogenase-like (NDH) complex > subcomplex A

Genes assigned to this bin (2):
- Soltu.DM.10G008270
- Soltu.DM.10G020600
